Organism: Zea mays M37W
Source: MaizeGDB_E2P2_M37W E2P2 pathway table (computationally predicted pathway/genome database)

Reaction steps:
1. S-adenosyl-L-methionine + 5-amino-1-(5-phospho-β-D-ribosyl)imidazole => 4-amino-2-methyl-5-(phosphooxymethyl)pyrimidine + 5'-deoxyadenosine + L-methionine + formate + carbon monoxide + 3 H+ (EC 4.1.99.17)
   enzyme: phosphomethylpyrimidine synthase, encoded by Zm00032ab054240
2. 4-amino-2-methyl-5-(phosphooxymethyl)pyrimidine + ATP => 4-amino-2-methyl-5-(diphosphooxymethyl)pyrimidine + ADP (EC 2.7.4.7)
   no enzyme is linked to this step in the database

Genes (1): Zm00032ab054240

This is the pathway 4-amino-2-methyl-5-diphosphomethylpyrimidine biosynthesis

Identifier: PWY-6890
Synonyms: HMP-PP biosynthesis
Pathway class: 4-amino-2-methyl-5-diphosphomethylpyrimidine biosynthesis
Linked pathways: 5-amino-1-(5-phospho-β-D-ribosyl)imidazole -> 5-Aminoimidazole Ribonucleotide Biosynthesis; 4-amino-2-methyl-5-(diphosphooxymethyl)pyrimidine -> thiamine diphosphate biosynthesis I (E. coli); 5-amino-1-(5-phospho-β-D-ribosyl)imidazole -> 5-aminoimidazole ribonucleotide biosynthesis I -> 5-aminoimidazole ribonucleotide biosynthesis II; 4-amino-2-methyl-5-(diphosphooxymethyl)pyrimidine -> thiamine diphosphate biosynthesis I (E. coli)
Evidence in the reference record: experimental

Summary (from the reference record of this pathway):
General Background Thiamin diphosphate, also known as vitamin B1, is known to play a fundamental role in energy metabolism. It is an essential cofactor for a variety of enzymes such as transketolase, pyruvate dehydrogenase, pyruvate decarboxylase, and α-ketoglutarate dehydrogenase [PMID 15326535]. Its discovery followed from the original early research on the anti-beriberi factor found in rice bran. Beriberi, a neurological disease, was particularly prevalent in Asia, where the refining of rice resulted in the removal of the thiamin-containing husk. Thiamin is synthesized de novo by microorganisms, plants and some lower eukaryotes (e.g. Plasmodium), but not by higher eukaryotes, which must obtain it through their diet. Thiamin biosynthesis is composed of the separate formation of the pyrimidine and thiazole moieties, which are subsequently coupled to form thiamine phosphate (see for example thiamine diphosphate biosynthesis II (Bacillus)). About This Pathway This pathway describes the synthesis of the pyrimidine moiety of thiamin. Starting with 5-amino-1-(5-phospho-β-D-ribosyl)imidazole, an intermdiate in purine biosynthesis, two enzymatic steps, catalyzed by ThiC and ThiD, produce 4-amino-2-methyl-5-(diphosphomethyl)pyrimidine. The first reaction is one of the most complicated rearrangement reactions known. The ThiC enzyme belongs to the radical SAM family, all members of which utilize S-adenosyl-L-methionine (SAM) to generate an 5'-deoxyadenosyl radical that in turn serves as an oxidant for a wide variety of enzymatic reactions [PMID 18953358]. The first stage of catalysis is the reduction of SAM to produce L-methionine and a 5-deoxyadenosyl radical, which is generated at the active site. The radical reacts directly with the substrate to catalyze a complex rearrangement reaction that includes two iterative hydrogen atom abstractions (which necessitates the regeneration of the radical following the first abstraction). C1' and C3' of the substrate, which are not inorporated into the product, are converted to formate and carbon monoxide, respectively [PMID 20886485]. The second enzyme, ThiD, is a simple kinase. It is a bifunctional enzyme, and can also phosphorylate 4-amino-2-methyl-5-pyrimidinemethanol, as a part of a thiamin salvage pathway (see thiamine salvage II) [PMID 14973012].
